Vitamin B2 metabolism in Capnocytophaga sp oral taxon 329 str F0087
Subsystem of AGORA2 Capnocytophaga sp oral taxon 329 str F0087, a genome-scale metabolic model of Capnocytophaga sp oral taxon 329 str F0087, version 2.01. It holds 12 reactions and 9 genes.

1. 3,4-Dihydroxy-2-butanone-4-phosphate synthase, EC 4.1.99.12
   D-ribulose 5-phosphate(2-) -> 3,4-dihydroxy-2-butanone 4-phosphate + Formate + H+  (cytosol)
   Genes: HMPREF9074_RS00195 and HMPREF9074_RS00195

2. riboflavin synthase, EC 2.5.1.9
   4-(1-D-Ribitylamino)-5-aminouracil + 3,4-dihydroxy-2-butanone 4-phosphate -> 6,7-Dimethyl-8-(1-D-ribityl)lumazine + 2 H2O + phosphate  (cytosol)
   Genes: HMPREF9074_RS09675

3. riboflavin synthase, EC 2.5.1.9
   2 6,7-Dimethyl-8-(1-D-ribityl)lumazine -> 4-(1-D-Ribitylamino)-5-aminouracil + Riboflavin  (cytosol)
   Genes: HMPREF9074_RS04275

4. Riboflavin Kinase, EC 2.7.1.26
   ATP + Riboflavin -> ADP + FMN + H+  (cytosol)
   Genes: HMPREF9074_RS10135 and HMPREF9074_RS10135

5. FMN Adenylyltransferase, EC 2.7.7.2
   ATP + FMN + H+ -> FAD + Diphosphate  (cytosol)
   Genes: HMPREF9074_RS10135 and HMPREF9074_RS10135

6. Ferroxidase, EC 1.16.3.1
   4 Fe2+ + 4 H+ + O2 -> 4 Fe3+ + 2 H2O  (cytosol)
   Genes: HMPREF9074_RS04885

7. GTP cyclohydrolase II, EC 3.5.4.25
   GTP + 3 H2O -> 2,5-Diamino-6-hydroxy-4-(5-phosphoribosylamino)-pyrimidine + Formate + 2 H+ + Diphosphate  (cytosol)
   Genes: HMPREF9074_RS00195

8. diaminohydroxyphosphoribosylaminopyrimidine deaminase, EC 3.5.4.26
   2,5-Diamino-6-hydroxy-4-(5-phosphoribosylamino)-pyrimidine + H2O + H+ -> 5-Amino-6-(5-phosphoribosylamino)uracil + Ammonium  (cytosol)
   Genes: HMPREF9074_RS09460 and HMPREF9074_RS09460

9. 5-amino-6-(5-phosphoribosylamino)uracil reductase, EC 1.1.1.193
   5-Amino-6-(5-phosphoribosylamino)uracil + H+ + NADPH -> 5-Amino-6-(5-phosphoribitylamino)uracil + NADP+  (cytosol)
   Genes: HMPREF9074_RS09460

10. pyrimidine phosphatase, EC 3.1.3.-
   5-Amino-6-(5-phosphoribitylamino)uracil + H2O -> 4-(1-D-Ribitylamino)-5-aminouracil + phosphate  (cytosol)

11. GTP diphosphokinase, EC 2.7.6.5
   ATP + GTP -> AMP + Guanosine 3-diphosphate 5-triphosphate + H+  (cytosol)
   Genes: HMPREF9074_RS09065

12. 5-Nucleotidase (dTMP), EC 3.1.3.35, 3.1.3.5, 3.1.3.89
   H2O + NMN -> phosphate + N-Ribosylnicotinamide  (cytosol)
   Genes: HMPREF9074_RS09290 or HMPREF9074_RS09285